# Peroxisome - Oncorhynchus clarkii lewisi (westslope cutthroat trout)
KEGG pathway ocla04146
Organism: Oncorhynchus clarkii lewisi (westslope cutthroat trout) (Eukaryotes > Animals > Fishes > other Teleostei)
Projected from a reference pathway through KEGG orthologs, so not all of it need apply to this organism.
Class: Cellular Processes > Transport and catabolism

## Interactions and regulation (reference wiring, genes placed by orthology)
pex1 is linked to pex6 (relation type not given).
pex6 is linked to pex26 (relation type not given).
pex7 is linked to 139366725 [PEX5] (relation type not given).
139366725 [PEX5] is linked to pex14 (relation type not given).

## Genes
139372393: isocitrate dehydrogenase [NADP], mitochondrial [K00031; EC 1.1.1.42]
139380893: isocitrate dehydrogenase [NADP] cytoplasmic-like isoform X1 [K00031; EC 1.1.1.42]
139396092: isocitrate dehydrogenase [NADP], mitochondrial-like [K00031; EC 1.1.1.42]
139400226: isocitrate dehydrogenase [NADP] cytoplasmic-like [K00031; EC 1.1.1.42]
139405538: isocitrate dehydrogenase [NADP], mitochondrial-like [K00031; EC 1.1.1.42]
xdh (139375442): xanthine dehydrogenase/oxidase isoform X1 [K00106; EC 1.17.1.4, 1.17.3.2]
acox1 (139370460): peroxisomal acyl-coenzyme A oxidase 1 isoform X1 [K00232; EC 1.3.3.6]
acox3 (139378835): peroxisomal acyl-coenzyme A oxidase 3 isoform X1 [K00232; EC 1.3.3.6]
139424660: peroxisomal acyl-coenzyme A oxidase 1-like isoform X1 [K00232; EC 1.3.3.6]
ddo (139383764): D-aspartate oxidase isoform X1 [K00272; EC 1.4.3.1]
139389314: D-amino-acid oxidase-like isoform X1 [K00273; EC 1.4.3.3]
pipox (139382997): peroxisomal sarcosine oxidase [K00306; EC 1.5.3.1, 1.5.3.7]
paox (139409186): peroxisomal N(1)-acetyl-spermine/spermidine oxidase [K00308; EC 1.5.3.13]
139392626: phytanoyl-CoA dioxygenase, peroxisomal-like [K00477; EC 1.14.11.18]
139389334: carnitine O-acetyltransferase-like [K00624; EC 2.3.1.7]
cratb (139392464): carnitine O-acetyltransferase b [K00624; EC 2.3.1.7]
crata (139408365): carnitine O-acetyltransferase [K00624; EC 2.3.1.7]
139410866: carnitine O-acetyltransferase-like isoform X1 [K00624; EC 2.3.1.7]
139396224: dihydroxyacetone phosphate acyltransferase-like [K00649; EC 2.3.1.42]
139396583: dihydroxyacetone phosphate acyltransferase-like isoform X1 [K00649; EC 2.3.1.42]
gnpat (139415128): dihydroxyacetone phosphate acyltransferase [K00649; EC 2.3.1.42]
139370950: acyl-coenzyme A thioesterase 1-like isoform X1 [K00659; EC 2.3.1.65, 3.1.2.27, 3.1.2.2]
139380966: alkyldihydroxyacetonephosphate synthase, peroxisomal-like [K00803; EC 2.5.1.26]
139398622: alkyldihydroxyacetonephosphate synthase, peroxisomal-like [K00803; EC 2.5.1.26]
agxtb (139386556): alanine--glyoxylate and serine--pyruvate aminotransferase b [K00830; EC 2.6.1.44, 2.6.1.45, 2.6.1.51]
agxta (139416606): alanine--glyoxylate and serine--pyruvate aminotransferase a [K00830; EC 2.6.1.44, 2.6.1.45, 2.6.1.51]
139389322: mevalonate kinase-like [K00869; EC 2.7.1.36]
mvk (139410686): mevalonate kinase-like isoform X1 [K00869; EC 2.7.1.36]
139371089: malonyl-CoA decarboxylase, mitochondrial-like [K01578; EC 4.1.1.9]
139392891: malonyl-CoA decarboxylase, mitochondrial-like [K01578; EC 4.1.1.9]
139375311: hydroxymethylglutaryl-CoA lyase, mitochondrial-like [K01640; EC 4.1.3.4]
hmgcll1 (139377166): 3-hydroxy-3-methylglutaryl-CoA lyase, cytoplasmic [K01640; EC 4.1.3.4]
139381604: 3-hydroxy-3-methylglutaryl-CoA lyase, cytoplasmic-like [K01640; EC 4.1.3.4]
139383320: hydroxymethylglutaryl-CoA lyase, mitochondrial-like [K01640; EC 4.1.3.4]
amacr (139408800): alpha-methylacyl-CoA racemase [K01796; EC 5.1.99.4]
139366501: long-chain-fatty-acid--CoA ligase 4-like [K01897; EC 6.2.1.3]
acsl5 (139368239): long-chain-fatty-acid--CoA ligase 5 [K01897; EC 6.2.1.3]
139374926: long-chain-fatty-acid--CoA ligase 1-like [K01897; EC 6.2.1.3]
139376026: fatty acid CoA ligase Acsl3-like [K01897; EC 6.2.1.3]
139382876: fatty acid CoA ligase Acsl3-like [K01897; EC 6.2.1.3]
139385704: fatty acid CoA ligase Acsl3-like [K01897; EC 6.2.1.3]
139386649: fatty acid CoA ligase Acsl3-like [K01897; EC 6.2.1.3]
acsl2 (139389262): long-chain-fatty-acid--CoA ligase 1 isoform X1 [K01897; EC 6.2.1.3]
139390639: long-chain-fatty-acid--CoA ligase 1-like isoform X1 [K01897; EC 6.2.1.3]
139410894: long-chain-fatty-acid--CoA ligase 1-like [K01897; EC 6.2.1.3]
139418032: long-chain-fatty-acid--CoA ligase 6-like isoform X1 [K01897; EC 6.2.1.3]
139418357: long-chain-fatty-acid--CoA ligase 4-like isoform X1 [K01897; EC 6.2.1.3]
acsl1a (139418771): long-chain-fatty-acid--CoA ligase 1a isoform X1 [K01897; EC 6.2.1.3]
139420792: long-chain-fatty-acid--CoA ligase 6-like [K01897; EC 6.2.1.3]
139423014: long-chain-fatty-acid--CoA ligase 4-like isoform X1 [K01897; EC 6.2.1.3]
nudt13 (139367999): NAD(P)H pyrophosphatase NUDT13, mitochondrial [K03426; EC 3.6.1.22]
nudt12 (139411269): NAD-capped RNA hydrolase NUDT12 [K03426; EC 3.6.1.22]
cat (139368054): catalase isoform X1 [K03781; EC 1.11.1.6]
139370545: catalase-like [K03781; EC 1.11.1.6]
139424723: catalase-like [K03781; EC 1.11.1.6]
sod2 (139415371): superoxide dismutase [Mn], mitochondrial [K04564; EC 1.15.1.1]
139388769: superoxide dismutase [Cu-Zn]-like [K04565; EC 1.15.1.1]
139419372: superoxide dismutase [Cu-Zn]-like [K04565; EC 1.15.1.1]
abcd1 (139416969): ATP-binding cassette sub-family D member 1 [K05675; EC 7.6.2.4]
139378756: ATP-binding cassette sub-family D member 2 [K05676; EC 7.6.2.4]
abcd2 (139392722): ATP-binding cassette sub-family D member 2 [K05676; EC 7.6.2.4]
139366889: ATP-binding cassette sub-family D member 3-like [K05677; EC 7.6.2.4]
139375992: ATP-binding cassette sub-family D member 3-like [K05677; EC 7.6.2.4]
139387149: ATP-binding cassette sub-family D member 3-like isoform X1 [K05677; EC 7.6.2.4]
139420367: ATP-binding cassette sub-family D member 3-like [K05677; EC 7.6.2.4]
139396596: lysosomal cobalamin transporter ABCD4-like isoform X1 [K05678; EC 7.6.2.8]
139396825: lysosomal cobalamin transporter ABCD4-like [K05678; EC 7.6.2.8]
139387852: peroxisomal carnitine O-octanoyltransferase-like [K05940; EC 2.3.1.137]
139387882: peroxisomal carnitine O-octanoyltransferase-like isoform X1 [K05940; EC 2.3.1.137]
139420614: peroxisomal carnitine O-octanoyltransferase-like isoform X1 [K05940; EC 2.3.1.137]
pex2 (139420664): peroxin-2 [K06664; EC 2.3.2.27, 2.3.2.36]
acaa1 (139420115): 3-ketoacyl-CoA thiolase, peroxisomal isoform X1 [K07513; EC 2.3.1.16]
ehhadh (139381011): peroxisomal bifunctional enzyme [K07514; EC 4.2.1.17, 1.1.1.35, 5.3.3.8]
pecr (139386929): peroxisomal trans-2-enoyl-CoA reductase [K07753; EC 1.3.1.38]
ephx2 (139375437): bifunctional epoxide hydrolase 2 [K08726; EC 3.3.2.10, 3.1.3.76]
139384224: bifunctional epoxide hydrolase 2-like [K08726; EC 3.3.2.10, 3.1.3.76]
139398998: long-chain fatty acid transport protein 2-like [K08746; EC 6.2.1.-, 6.2.1.3]
139398999: long-chain fatty acid transport protein 2-like [K08746; EC 6.2.1.-, 6.2.1.3]
139406356: long-chain fatty acid transport protein 2-like [K08746; EC 6.2.1.-, 6.2.1.3]
139411762: long-chain fatty acid transport protein 2-like [K08746; EC 6.2.1.-, 6.2.1.3]
139411764: long-chain fatty acid transport protein 2-like [K08746; EC 6.2.1.-, 6.2.1.3]
139411765: long-chain fatty acid transport protein 2-like [K08746; EC 6.2.1.-, 6.2.1.3]
scp2a (139387085): sterol carrier protein 2 [K08764; EC 2.3.1.176]
139387828: peroxiredoxin-5, mitochondrial-like [K11187; EC 1.11.1.24]
139418524: peroxiredoxin-5, mitochondrial-like isoform X1 [K11187; EC 1.11.1.24]
139380721: 2-Hydroxyacid oxidase 2-like isoform X1 [K11517; EC 1.1.3.15]
hao1 (139383838): 2-Hydroxyacid oxidase 1 [K11517; EC 1.1.3.15]
139403578: 2-Hydroxyacid oxidase 2-like isoform X1 [K11517; EC 1.1.3.15]
acot8 (139369964): acyl-coenzyme A thioesterase 8 [K11992; EC 3.1.2.27]
139387186: 2-hydroxyacyl-CoA lyase 1-like [K12261; EC 4.1.2.63]
139404897: 2-hydroxyacyl-CoA lyase 1-like [K12261; EC 4.1.2.63]
139404925: 2-hydroxyacyl-CoA lyase 1-like [K12261; EC 4.1.2.63]
hsd17b4 (139410622): peroxisomal multifunctional enzyme type 2 [K12405; EC 1.1.1.-, 4.2.1.107, 4.2.1.119]
decr2 (139367507): peroxisomal 2,4-dienoyl-CoA reductase [(3E)-enoyl-CoA-producing] isoform X1 [K13237; EC 1.3.1.124]
eci2 (139367228): enoyl-CoA delta isomerase 2 [K13239; EC 5.3.3.8]
139420434: enoyl-CoA delta isomerase 2-like [K13239; EC 5.3.3.8]
139382761: nitric oxide synthase, inducible-like isoform X1 [K13241; EC 1.14.13.39]
139385607: nitric oxide synthase, inducible-like [K13241; EC 1.14.13.39]
139391995: phosphomevalonate kinase [K13273; EC 2.7.4.2]
139364903: peroxiredoxin-like isoform X1 [K13279; EC 1.11.1.24]
139370249: peroxiredoxin-1-like [K13279; EC 1.11.1.24]
139376237: peroxiredoxin-1-like [K13279; EC 1.11.1.24]
139387346: peroxiredoxin [K13279; EC 1.11.1.24]
139424469: peroxiredoxin-1-like [K13279; EC 1.11.1.24]
139389279: glutathione S-transferase kappa 1-like isoform X1 [K13299; EC 2.5.1.18]
pex16 (139411681): peroxin-16 [K13335]
pex3 (139415150): peroxin-3 [K13336]
139376239: peroxisomal biogenesis factor 19-like isoform X1 [K13337]
pex1 (139391697): peroxin-1 [K13338; EC 3.6.4.-]
pex6 (139370560): peroxin-6 [K13339; EC 3.6.4.-]
pex26 (139378500): peroxin-26 [K13340]
pex7 (139407774): peroxin-7 [K13341]
139366725: peroxisomal targeting signal 1 receptor-like isoform X1 [K13342]
pex14 (139416531): peroxin-14 [K13343]
pex12 (139418204): peroxin-12 [K13345]
pex10 (139417391): peroxin-10 [K13346; EC 2.3.2.27]
pxmp2 (139389830): peroxisomal membrane protein 2 [K13347]
139415603: mitochondrial inner membrane protein Mpv17-like [K13348]
pxmp4 (139413850): peroxisomal membrane protein 4 [K13350]
pex11a (139405698): peroxin-11A [K13351]
139392024: peroxisomal membrane protein 11B-like [K13352]
pex11g (139415351): peroxin-11C [K13353]
slc25a17l (139365132): peroxisomal membrane protein PMP34 [K13354]
139385197: acyl-coenzyme A diphosphatase NUDT19-like [K13355; EC 3.6.1.77]
139411746: acyl-coenzyme A diphosphatase NUDT19-like [K13355; EC 3.6.1.77]
far1 (139374581): fatty acyl-CoA reductase 1 [K13356; EC 1.2.1.84]
139378511: fatty acyl-CoA reductase 1-like [K13356; EC 1.2.1.84]
139393323: fatty acyl-CoA reductase 1-like [K13356; EC 1.2.1.84]
139407742: fatty acyl-CoA reductase 1-like isoform X1 [K13356; EC 1.2.1.84]
nudt7 (139373097): peroxisomal coenzyme A diphosphatase NUDT7 isoform X1 [K17879; EC 3.6.1.77]
